Pathway: Pentose and glucuronate interconversions - Acetobacterium wieringae
KEGG pathway awi00040
Organism: Acetobacterium wieringae (Prokaryotes > Bacteria > Clostridia > Acetobacterium)
Projected from a reference pathway through KEGG orthologs, so not all of it need apply to this organism.
Only part of this genome's gene assignments is listed here.
Class: Metabolism > Carbohydrate metabolism

[Reactions]
* UDP-glucose <=> UDP-glucuronate. UDP-glucose + H2O + 2 NAD+ <=> UDP-glucuronate + 2 NADH + 2 H+ (R00286, EC 1.1.1.22). Catalysed by UDPglucose 6-dehydrogenase: CHL1_000199, CHL1_002044.
* Xylitol <=> D-Xylulose. Xylitol + NAD+ <=> D-Xylulose + NADH + H+ (R01896, EC 1.1.1.14). Catalysed by L-iditol 2-dehydrogenase: CHL1_000074.
* D-Glucose 1-phosphate => UDP-glucose. UTP + D-Glucose 1-phosphate <=> Diphosphate + UDP-glucose (R00289, EC 2.7.7.9). Catalysed by UTP--glucose-1-phosphate uridylyltransferase: galU (CHL1_000200).
* 3-Dehydro-L-gulonate => 3-Dehydro-L-gulonate 6-phosphate. 3-Dehydro-L-gulonate + ATP <=> 3-Dehydro-L-gulonate 6-phosphate + ADP (R07127, EC 2.7.1.53). Catalysed by L-xylulokinase: CHL1_001988.
* L-Xylulose <=> L-Xylulose 5-phosphate. ATP + L-Xylulose <=> ADP + L-Xylulose 5-phosphate (R01901, EC 2.7.1.53). Catalysed by L-xylulokinase: CHL1_001988.
* D-Ribulose 5-phosphate <=> D-Xylulose 5-phosphate (R01529, EC 5.1.3.1). Catalysed by ribulose-phosphate 3-epimerase: rpe (CHL1_000007).
* D-Ribulose 1-phosphate <=> Glycerone phosphate + Glycolaldehyde (R12696, EC 4.1.2.17). Catalysed by L-fuculose-phosphate aldolase: CHL1_002468.
